Mismatch repair - Methylomonas montana
KEGG pathway mmot03430
Organism: Methylomonas montana (Prokaryotes > Bacteria > other Gammaproteobacteria > Methylomonas)
Genes are placed on KEGG's reference pathway by orthology. The organism may not use every step.
Class: Genetic Information Processing > Replication and repair

Genes
* mutS (QZJ86_09355): DNA mismatch repair protein MutS [K03555]
* QZJ86_14175: DNA mismatch repair protein MutS [K03555]
* mutL (QZJ86_06645): DNA mismatch repair endonuclease MutL [K03572]
* uvrD (QZJ86_15130): DNA helicase II [K03657; EC 5.6.2.4]
* sbcB (QZJ86_10700): exodeoxyribonuclease I [K01141; EC 3.1.11.1]
* xseA (QZJ86_08090): exodeoxyribonuclease VII large subunit [K03601; EC 3.1.11.6]
* QZJ86_06525: exodeoxyribonuclease VII small subunit [K03602; EC 3.1.11.6]
* recJ (QZJ86_12325): single-stranded-DNA-specific exonuclease RecJ [K07462; EC 3.1.-.-]
* ssb (QZJ86_08610): single-stranded DNA-binding protein [K03111]
* ssb (QZJ86_12675): single-stranded DNA-binding protein [K03111]
* ssb (QZJ86_19505): single-stranded DNA-binding protein [K03111]
* dnaE (QZJ86_07900): DNA polymerase III subunit alpha [K02337; EC 2.7.7.7]
* dnaN (QZJ86_00010): DNA polymerase III subunit beta [K02338; EC 2.7.7.7]
* dnaX (QZJ86_18505): DNA polymerase III subunit gamma/tau [K02343; EC 2.7.7.7]
* holA (QZJ86_15845): DNA polymerase III subunit delta [K02340; EC 2.7.7.7]
* QZJ86_06425: DNA polymerase III subunit delta' [K02341; EC 2.7.7.7]
* dnaQ (QZJ86_11685): DNA polymerase III subunit epsilon [K02342; EC 2.7.7.7]
* QZJ86_16505: exonuclease domain-containing protein [K02342; EC 2.7.7.7]
* QZJ86_19910: exonuclease domain-containing protein [K02342; EC 2.7.7.7]
* QZJ86_21025: DNA polymerase III subunit chi [K02339; EC 2.7.7.7]
* QZJ86_13105: helix-hairpin-helix domain-containing protein [K01972; EC 6.5.1.2]
